Isoleucine, leucine, valine biosynthesis in Comamonas thiooxydans CNB-1

Genome GCF_000093145.3 (Betaproteobacteria); 11 of 11 orthologous groups present.

- IlvA, Threonine deaminase (COG1171; EC 4.3.1.19): CTCNB1_RS00335 (WP_003065229.1, 399 aa), CTCNB1_RS03230 (WP_012837015.1, 517 aa), CTCNB1_RS14935 (WP_012838870.1, 324 aa)
- IlvB, Acetolactate synthase large subunit (COG0028; EC 2.2.1.6): CTCNB1_RS08545 (WP_003066236.1, 595 aa), CTCNB1_RS19440 (WP_003062707.1, 603 aa), CTCNB1_RS20735 (WP_012839791.1, 538 aa), CTCNB1_RS23460 (WP_012840237.1, 564 aa)
- IlvH, Acetolactate synthase small subunit (COG0440; EC 2.2.1.6): CTCNB1_RS08550 (WP_003056638.1, 163 aa)
- IlvC, Ketol-acid reductoisomerase (COG0059; EC 1.1.1.86): CTCNB1_RS08555 (WP_003056637.1, 338 aa)
- IlvD, Dihydroxyacid dehydratase (COG0129; EC 4.2.1.9): CTCNB1_RS09295 (WP_041744024.1, 619 aa), CTCNB1_RS17585 (WP_012839282.1, 615 aa), CTCNB1_RS19990 (WP_012839673.1, 585 aa)
- LeuA, Isopropylmalate synthase (COG0119; EC 2.3.3.13): CTCNB1_RS02585 (WP_012836904.1, 302 aa), CTCNB1_RS06895 (WP_012837537.1, 346 aa), CTCNB1_RS08565 (WP_003066243.1, 557 aa), CTCNB1_RS08570 (WP_012837810.1, 512 aa), CTCNB1_RS08615 (WP_012837816.1, 330 aa), CTCNB1_RS09195 (WP_012837904.1, 311 aa), CTCNB1_RS10790 (WP_041744090.1, 559 aa), CTCNB1_RS16055 (WP_012839051.1, 297 aa), CTCNB1_RS16175 (WP_012839072.1, 344 aa)
- LeuC, 3-isopropylmalate dehydratase large subunit (COG0065; EC 4.2.1.33): CTCNB1_RS05125 (WP_012837280.1, 473 aa)
- LeuD, 3-isopropylmalate dehydratase small subunit (COG0066; EC 4.2.1.33): CTCNB1_RS05120 (WP_003057935.1, 218 aa)
- IlvE, Branched-chain amino acid aminotransferase (COG0115; EC 2.6.1.42): CTCNB1_RS00575 (WP_012836618.1, 312 aa), CTCNB1_RS19760 (WP_012839641.1, 210 aa)
- AspB, Alanine aminotransferase (COG0436; EC 2.6.1.2): CTCNB1_RS05200 (WP_003057902.1, 429 aa), CTCNB1_RS11945 (WP_012838371.1, 533 aa), CTCNB1_RS12080 (WP_012838397.1, 401 aa), CTCNB1_RS14745 (WP_012838838.1, 388 aa), CTCNB1_RS17145 (WP_012839209.1, 397 aa)
- TyrB, Aromatic amino acid transferase (COG1448; EC 2.6.1.57): CTCNB1_RS14070 (WP_003067573.1, 398 aa)
